Phytohormone action > ethylene > biosynthesis > 1-aminocyclopropane-1-carboxylate (ACC) synthase
Eragrostis curvula, MapMan bin assignment (PLAZA 5.0)

Identifier: 11.5.1.1
Parent bin: Phytohormone action > ethylene > biosynthesis

Genes assigned to this bin (3):
- EJB05_54892
- EJB05_39615
- EJB05_31044
